# Pentose phosphate pathway - Actinacidiphila glaucinigra
KEGG pathway agla00030
Organism: Actinacidiphila glaucinigra (Prokaryotes > Bacteria > Actinomycetota > Actinacidiphila)
Derived from the reference map by orthology, which does not show that the pathway is active here.
Class: Metabolism > Carbohydrate metabolism

The pentose phosphate pathway is a process of glucose turnover that produces NADPH as reducing equivalents and pentoses as essential parts of nucleotides. There are two different phases in the pathway. One is irreversible oxidative phase in which glucose-6P is converted to ribulose-5P by oxidative decarboxylation, and NADPH is generated. The other is reversible non-oxidative phase in which phosphorylated sugars are interconverted to generate xylulose-5P, ribulose-5P, and ribose-5P. Phosphoribosyl pyrophosphate (PRPP) formed from ribose-5P is an activated compound used in the biosynthesis of histidine and purine/pyrimidine nucleotides. This pathway map also shows the Entner-Doudoroff pathway where 6-P-gluconate is dehydrated and then cleaved into pyruvate and glyceraldehyde-3P.

Pentose phosphate pathway (Pentose phosphate cycle) (module M00004, complete in this genome)
1) beta-D-Glucose 6-phosphate => D-Glucono-1,5-lactone 6-phosphate. beta-D-Glucose 6-phosphate + NADP+ <=> D-Glucono-1,5-lactone 6-phosphate + NADPH + H+ (R02736, EC 1.1.1.363, 1.1.1.49). Catalysed by glucose-6-phosphate 1-dehydrogenase: zwf (OIE69_03920), zwf (OIE69_09635), zwf (OIE69_29650), zwf (OIE69_34820). Alternatively: beta-D-Glucose 6-phosphate + NAD+ <=> D-Glucono-1,5-lactone 6-phosphate + NADH + H+ (R10907, EC 1.1.1.363). Catalysed by glucose-6-phosphate 1-dehydrogenase: zwf.
2) D-Glucono-1,5-lactone 6-phosphate => 6-Phospho-D-gluconate. D-Glucono-1,5-lactone 6-phosphate + H2O <=> 6-Phospho-D-gluconate (R02035, EC 3.1.1.31). Catalysed by 6-phosphogluconolactonase: pgl (OIE69_29640).
3) 6-Phospho-D-gluconate => D-Ribulose 5-phosphate. 6-Phospho-D-gluconate + NADP+ <=> D-Ribulose 5-phosphate + CO2 + NADPH + H+ (R01528, EC 1.1.1.44). Catalysed by 6-phosphogluconate dehydrogenase: gnd (OIE69_03905), gnd (OIE69_09630), gndA (OIE69_34685). Alternatively: 6-Phospho-D-gluconate + NAD+ <=> D-Ribulose 5-phosphate + CO2 + NADH + H+ (R10221, EC 1.1.1.343). Catalysed by 6-phosphogluconate dehydrogenase: gnd, gndA.
4) D-Ribulose 5-phosphate <=> D-Xylulose 5-phosphate (R01529, EC 5.1.3.1). Catalysed by ribulose-phosphate 3-epimerase: rpe (OIE69_32320).
5) From the product of step 3: D-Ribulose 5-phosphate <=> D-Ribose 5-phosphate. D-Ribose 5-phosphate <=> D-Ribulose 5-phosphate (R01056, EC 5.3.1.6). Catalysed by ribose 5-phosphate isomerase B: OIE69_16195, OIE69_25935.
6) D-Ribose 5-phosphate + D-Xylulose 5-phosphate <=> Sedoheptulose 7-phosphate + D-Glyceraldehyde 3-phosphate. Sedoheptulose 7-phosphate + D-Glyceraldehyde 3-phosphate <=> D-Ribose 5-phosphate + D-Xylulose 5-phosphate (R01641, EC 2.2.1.1). Catalysed by transketolase: OIE69_08485, tkt (OIE69_29660), OIE69_39675.
7) Sedoheptulose 7-phosphate + D-Glyceraldehyde 3-phosphate <=> D-Erythrose 4-phosphate + D-Fructose 6-phosphate (R08575, EC 2.2.1.2). Catalysed by transaldolase: tal (OIE69_03925), tal (OIE69_29655).
8) D-Erythrose 4-phosphate + D-Xylulose 5-phosphate <=> D-Fructose 6-phosphate + D-Glyceraldehyde 3-phosphate. D-Fructose 6-phosphate + D-Glyceraldehyde 3-phosphate <=> D-Erythrose 4-phosphate + D-Xylulose 5-phosphate (R01067, EC 2.2.1.1). Catalysed by transketolase: OIE69_08485, tkt, OIE69_39675.
9) D-Fructose 6-phosphate <=> alpha-D-Glucose 6-phosphate. alpha-D-Glucose 6-phosphate <=> D-Fructose 6-phosphate (R13199, EC 5.3.1.9). Catalysed by glucose-6-phosphate isomerase: pgi (OIE69_03910), pgi (OIE69_29635).
10) alpha-D-Glucose 6-phosphate <=> beta-D-Glucose 6-phosphate (R02739, EC 5.3.1.9). Catalysed by glucose-6-phosphate isomerase: pgi.

Formaldehyde assimilation, ribulose monophosphate pathway (module M00345, partly present)
1) D-Ribulose 5-phosphate + Formaldehyde <=> D-arabino-Hex-3-ulose 6-phosphate. Reaction R05338. No gene is listed for this step.
2) D-arabino-Hex-3-ulose 6-phosphate <=> D-Fructose 6-phosphate. Reaction R05339. No gene is listed for this step.
3) D-Fructose 6-phosphate => D-Fructose 1,6-bisphosphate. ATP + D-Fructose 6-phosphate <=> ADP + D-Fructose 1,6-bisphosphate (R00756, EC 2.7.1.11). Catalysed by ATP-dependent phosphofructokinase / diphosphate-dependent phosphofructokinase: OIE69_14470, OIE69_28695, OIE69_34625.
4) D-Fructose 1,6-bisphosphate <=> D-Glyceraldehyde 3-phosphate. D-Fructose 1,6-bisphosphate <=> Glycerone phosphate + D-Glyceraldehyde 3-phosphate (R01068, EC 4.1.2.13). Catalysed by fructose-bisphosphate aldolase, class II: fbaA (OIE69_21720), OIE69_37915.

Further reactions
2-Dehydro-3-deoxy-6-phospho-D-gluconate <=> D-Glyceraldehyde 3-phosphate + Pyruvate (R05605, EC 4.1.2.14). Catalysed by 2-dehydro-3-deoxyphosphogluconate aldolase / (4S)-4-hydroxy-2-oxoglutarate aldolase: OIE69_11060, eda (OIE69_27700).
D-Ribose 5-phosphate <=> 5-Phospho-alpha-D-ribose 1-diphosphate. ATP + D-Ribose 5-phosphate <=> AMP + 5-Phospho-alpha-D-ribose 1-diphosphate (R01049, EC 2.7.6.1). Catalysed by ribose-phosphate pyrophosphokinase: OIE69_21280, OIE69_23825.
2-Dehydro-3-deoxy-D-gluconate => 2-Dehydro-3-deoxy-6-phospho-D-gluconate. ATP + 2-Dehydro-3-deoxy-D-gluconate <=> ADP + 2-Dehydro-3-deoxy-6-phospho-D-gluconate (R01541, EC 2.7.1.45). Catalysed by 2-dehydro-3-deoxygluconokinase: OIE69_11050, OIE69_16485.
D-Xylulose 5-phosphate => D-Glyceraldehyde 3-phosphate. D-Xylulose 5-phosphate + Orthophosphate <=> Acetyl phosphate + D-Glyceraldehyde 3-phosphate + H2O (R01621, EC 4.1.2.9). Catalysed by xylulose-5-phosphate/fructose-6-phosphate phosphoketolase: OIE69_33795.
D-Fructose 6-phosphate <=> D-Fructose 1,6-bisphosphate. Diphosphate + D-Fructose 6-phosphate <=> Orthophosphate + D-Fructose 1,6-bisphosphate (R00764, EC 2.7.1.90). Catalysed by ATP-dependent phosphofructokinase / diphosphate-dependent phosphofructokinase: OIE69_14470, OIE69_28695, OIE69_34625.
D-Fructose 1,6-bisphosphate => D-Fructose 6-phosphate. D-Fructose 1,6-bisphosphate + H2O <=> D-Fructose 6-phosphate + Orthophosphate (R00762, EC 3.1.3.11). Catalysed by fructose-1,6-bisphosphatase II: glpX (OIE69_16295).
alpha-D-Glucose 6-phosphate <=> beta-D-Fructose 6-phosphate (R02740, EC 5.3.1.9). Catalysed by glucose-6-phosphate isomerase: pgi.
D-Gluconic acid => 6-Phospho-D-gluconate. ATP + D-Gluconic acid <=> ADP + 6-Phospho-D-gluconate (R01737, EC 2.7.1.12). Catalysed by gluconokinase: OIE69_30940.
D-Ribose <=> D-Ribose 5-phosphate. ATP + D-Ribose <=> ADP + D-Ribose 5-phosphate (R01051, EC 2.7.1.15). Catalysed by ribokinase: rbsK (OIE69_25530).
2-Deoxy-D-ribose 5-phosphate <=> D-Glyceraldehyde 3-phosphate. 2-Deoxy-D-ribose 5-phosphate <=> D-Glyceraldehyde 3-phosphate + Acetaldehyde (R01066, EC 4.1.2.4). Catalysed by deoxyribose-phosphate aldolase: deoC (OIE69_16790).
Deoxyribose <=> 2-Deoxy-D-ribose 5-phosphate. 2-Deoxy-D-ribose 5-phosphate + ADP <=> Deoxyribose + ATP (R02750, EC 2.7.1.15). Catalysed by ribokinase: rbsK.

Modules complete in this genome
Pentose phosphate pathway (Pentose phosphate cycle) (M00004)
PRPP biosynthesis, ribose-5P => PRPP (M00005)
Pentose phosphate pathway, oxidative phase, glucose-6P => ribulose-5P (M00006)
Pentose phosphate pathway, non-oxidative phase, fructose-6P => ribose-5P (M00007)
